Protein biosynthesis > translation initiation > mRNA loading > eIF-iso4F unwinding complex > component eIF-iso4G
Selaginella moellendorffii, MapMan bin assignment (PLAZA 5.0)

Identifier: 17.4.2.4.2
Parent bin: Protein biosynthesis > translation initiation > mRNA loading > eIF-iso4F unwinding complex

Genes assigned to this bin (1):
- SMO367G1251
